CTP biosynthesis via de novo pathway in Martelella mediterranea DSM 17316

Class: Pyrimidine metabolism. Proteins placed by automatic annotation (unreviewed entries).

Sub-pathway: UDP from UMP (UMPK route)
Step 1 of 1: UMP kinase (EC 2.7.4.22). Genes: pyrH (Mame_03179, A0A1U9Z477)
  UMP + ATP = UDP + ADP [RHEA:24400]

Sub-pathway: CTP from UDP
Step 2 of 2: CTP synthase (glutamine hydrolyzing) (EC 6.3.4.2). Genes: pyrG (Mame_03457, A0A1U9Z584)
  UTP + L-glutamine + ATP + H2O = CTP + L-glutamate + ADP + phosphate + 2 H(+) [RHEA:26426]
  UTP + NH4(+) + ATP = CTP + ADP + phosphate + 2 H(+) [RHEA:16597]
  L-glutamine + H2O = L-glutamate + NH4(+) [RHEA:15889]
